# Cell cycle organisation > mitosis and meiosis > sister chromatid separation > meiosis II spindle orientation

Organism: Digitaria exilis
Source: MapMan bin assignment (PLAZA 5.0)

Cell cycle organisation > mitosis and meiosis > sister chromatid separation > meiosis II spindle orientation > regulatory protein (JASON) (4):
- Dexi1A01G0005350
- Dexi1B01G0005080
- Dexi4A01G0020450
- Dexi4B01G0019870

Identifier: 13.3.4.6
Parent bin: Cell cycle organisation > mitosis and meiosis > sister chromatid separation
Child terms with annotated genes: Cell cycle organisation > mitosis and meiosis > sister chromatid separation > meiosis II spindle orientation > regulatory protein (JASON) (4)
